MapMan bin: Cell cycle organisation > organellar DNA replication > DNA gyrase complex > subunit A
Species: Sequoiadendron giganteum
Database: MapMan bin assignment (PLAZA 5.0)
Identifier: 13.5.3.1
Parent bin: Cell cycle organisation > organellar DNA replication > DNA gyrase complex

Genes assigned to this bin (1):
- SEGI_06230
